3-deoxy-D-manno-octulosonate biosynthesis in Agaricicola taiwanensis

Class: Carbohydrate biosynthesis. Proteins placed by automatic annotation (unreviewed entries).

Sub-pathway: 3-deoxy-D-manno-octulosonate from D-ribulose 5-phosphate
Step 2 of 3: 3-deoxy-8-phosphooctulonate synthase (EC 2.5.1.55). Genes: kdsA (GCM10007276_22190, A0A8J3DV93)
  D-arabinose 5-phosphate + phosphoenolpyruvate + H2O = 3-deoxy-alpha-D-manno-2-octulosonate-8-phosphate + phosphate [RHEA:14053]
